UDP-alpha-D-glucuronate biosynthesis in Marmota monax

Class: Nucleotide-sugar biosynthesis. Proteins placed by automatic annotation (unreviewed entries).

Sub-pathway: UDP-alpha-D-glucuronate from UDP-alpha-D-glucose
Step 1 of 1: UDP-glucose 6-dehydrogenase (EC 1.1.1.22). Genes: MONAX_5E023599 (A0A5E4ALP5)
  UDP-alpha-D-glucose + 2 NAD(+) + H2O = UDP-alpha-D-glucuronate + 2 NADH + 3 H(+) [RHEA:23596]
